# Cyp2b19
Organism: Mus musculus (translated from human by orthology)
Identifier: O55071
Protein name: Cytochrome P450 2B19

Regulation collected from pathway and interaction resources:
1. Vdr (Vitamin D3 receptor) activates Cyp2b19 [SPIKE; PMID 11991950]
2. Signalling regulators without a cited paper, each activates Cyp2b19: Ebp, Egr1, Foxl2 [Wang]
3. Signalling regulators without a cited paper, each acts on Cyp2b19: Prkaca [iPTMnet]
4. Nr1i3 (Nuclear receptor subfamily 1 group I member 3) induces transcription of Cyp2b19 [ExTRI, GEREDB, NTNU.Curated, SIGNOR, TRRUST, DoRothEA confidence D; PMID 10037683, 11075820, 11256950, 11502872, 12571232, 14570762, 14683479, 16449384, 16623664, 18303024, 18332083, 18677425, 19041682, 19467232, 19702527, 19928584, 21965327, 22484313, 22761658, 9742082]
5. Nr1i2 (Nuclear receptor subfamily 1 group I member 2) induces transcription of Cyp2b19 [ARACNe-GTEx, ExTRI, TRRUST, DoRothEA confidence D; PMID 11114890, 11502872, 12571232, 14683479, 14709618, 18096673, 19928584, 20624854]
6. Nr5a1 (Steroidogenic factor 1) induces transcription of Cyp2b19 [ExTRI, NTNU.Curated, TRRUST, DoRothEA confidence D; PMID 10731122, 12943735, 15666827, 7789992, 8395654, 9099900, 9973254]
7. Hnf4a (Hepatocyte nuclear factor 4-alpha) induces transcription of Cyp2b19 [ARACNe-GTEx, ExTRI, GEREDB, PAZAR, TRRUST, DoRothEA confidence A; PMID 16540586, 18666237, 19467232, 8751713]
8. Nr3c1 (Glucocorticoid receptor) induces transcription of Cyp2b19 [ExTRI, GEREDB, NTNU.Curated; PMID 11093784, 12695351, 14683479, 19702527]
9. Esr1 (Estrogen receptor) induces transcription of Cyp2b19 [ExTRI, HTRIdb; PMID 20079471, 22484313, 18414489]
10. Egr1 (Early growth response protein 1) induces transcription of Cyp2b19 [ExTRI, PAZAR, SIGNOR, TRRUST, DoRothEA confidence A; PMID 18303024, 19467232]
11. Ahr induces transcription of Cyp2b19 [TRRUST, DoRothEA confidence D; PMID 19928584]
12. Atf5 (Cyclic AMP-dependent transcription factor ATF-5) induces transcription of Cyp2b19 [ExTRI, GEREDB, SIGNOR, TRRUST, DoRothEA confidence D; PMID 18332083]
13. Cebpa (CCAAT/enhancer-binding protein alpha) induces transcription of Cyp2b19 [ExTRI, NTNU.Curated, PAZAR, DoRothEA confidence D; PMID 20624854]
14. Ctnnb1 (Catenin beta-1) induces transcription of Cyp2b19 [TFactS; PMID 15471898]
15. Foxm1 induces transcription of Cyp2b19 [ExTRI, NTNU.Curated; PMID 8751713]